Organism: Homo sapiens

Predicted complexes listed under this subunit:
1. FHIP1A, NAB1, FHIP1B, [this subunit] [hu.MAP]
2. FHIP1A, FHIP1B, [this subunit], HOOK1 [hu.MAP]
3. FHIP1A, HOOK3, FHIP1B, [this subunit] [hu.MAP]
4. FHIP1A, NAB1, FHIP1B, [this subunit], HOOK1 [hu.MAP]
5. FHIP1A, HOOK3, FHIP1B, [this subunit], HOOK1 [hu.MAP3]
6. CTIF, FHIP1A, NAB1, HOOK3, FHIP1B, [this subunit], HOOK1 [hu.MAP3]
7. CTIF, FHIP1A, NAB1, NAB2, HOOK3, FHIP1B, [this subunit], HOOK1 [hu.MAP2]

Subunit: AKTIP